# Fatty acid degradation - Streptococcus oriscaviae
KEGG pathway sos00071
Organism: Streptococcus oriscaviae (Prokaryotes > Bacteria > Bacilli > Streptococcus)
The steps and any description are KEGG's general ones. This genome's genes are matched to them by orthology.
Class: Metabolism > Lipid metabolism

## Reactions
  3-Oxohexanoyl-CoA <=> Butanoyl-CoA + Acetyl-CoA. Acetyl-CoA + Butanoyl-CoA <=> CoA + 3-Oxohexanoyl-CoA (R01177, EC 2.3.1.9). Catalysed by acetyl-CoA C-acetyltransferase: INT76_03220, INT76_03610.
  Acetoacetyl-CoA <=> Acetyl-CoA. 2 Acetyl-CoA <=> CoA + Acetoacetyl-CoA (R00238, EC 2.3.1.9). Catalysed by acetyl-CoA C-acetyltransferase: INT76_03220, INT76_03610.
  Glutaryl-CoA => Crotonoyl-CoA. Glutaryl-CoA + FAD <=> FADH2 + Crotonoyl-CoA + CO2 (R02487, EC 1.3.8.6). Catalysed by glutaryl-CoA dehydrogenase: INT76_03230.
  Primary alcohol <=> Aldehyde. Primary alcohol + NAD+ <=> Aldehyde + NADH + H+ (R00623, EC 1.1.1.1). Catalysed by acetaldehyde dehydrogenase / alcohol dehydrogenase: adhE (INT76_09215).
